One subsystem of EMBL GEMs Actinomadura oligospora ATCC 43269, a genome-scale metabolic model of Actinomadura oligospora ATCC 43269: 10 reactions and 14 genes.
The model file names no subsystems; reactions are grouped by the subsystem or pathway that their identifiers have in BiGG, VMH, KEGG or MetaCyc, so a group may be only a fragment of its pathway.

1. Glucose 6-phosphate dehydrogenase, EC 1.1.1.49
   D-Glucose 6-phosphate + NADP+ <=> 6-phospho-D-glucono-1,5-lactone + H+ + NADPH  (cytosol)
   Genes: WP_026416824.1 or WP_084336633.1

2. 6-phosphogluconolactonase, EC 3.1.1.31
   6-phospho-D-glucono-1,5-lactone + H2O => 6-Phospho-D-gluconate + H+  (cytosol)
   Genes: WP_026410903.1 or WP_064744302.1

3. 6-phosphogluconate dehydratase, EC 4.2.1.12
   6-Phospho-D-gluconate => 2-Dehydro-3-deoxy-D-gluconate 6-phosphate + H2O  (cytosol)
   Genes: WP_026413697.1 or WP_026416792.1

4. 2-dehydro-3-deoxy-phosphogluconate aldolase, EC 4.1.2.55
   2-Dehydro-3-deoxy-D-gluconate 6-phosphate => Glyceraldehyde 3-phosphate + Pyruvate  (cytosol)
   Genes: WP_026413695.1 or WP_034485313.1

5. Transaldolase, EC 2.2.1.2
   Glyceraldehyde 3-phosphate + Sedoheptulose 7-phosphate <=> D-Erythrose 4-phosphate + D-Fructose 6-phosphate  (cytosol)
   Genes: WP_026410906.1

6. Transketolase, EC 2.2.1.1
   D-Erythrose 4-phosphate + D-Xylulose 5-phosphate <=> D-Fructose 6-phosphate + Glyceraldehyde 3-phosphate  (cytosol)
   Genes: WP_051466538.1

7. Transketolase, EC 2.2.1.1
   Alpha-D-Ribose 5-phosphate + D-Xylulose 5-phosphate <=> Glyceraldehyde 3-phosphate + Sedoheptulose 7-phosphate  (cytosol)
   Genes: WP_051466538.1

8. Phosphogluconate dehydrogenase, EC 1.1.1.44
   6-Phospho-D-gluconate + NADP+ => CO2 + NADPH + D-Ribulose 5-phosphate  (cytosol)
   Genes: WP_026412407.1 or WP_034485295.1

9. Ribulose 5-phosphate 3-epimerase, EC 5.1.3.1
   D-Ribulose 5-phosphate <=> D-Xylulose 5-phosphate  (cytosol)
   Genes: WP_026411620.1

10. Ribose-5-phosphate isomerase, EC 5.3.1.6
   Alpha-D-Ribose 5-phosphate <=> D-Ribulose 5-phosphate  (cytosol)
   Genes: WP_026416180.1

Genes: WP_026413695.1, WP_034485313.1, WP_026413697.1, WP_026416792.1, WP_026416824.1, WP_084336633.1, WP_026412407.1, WP_034485295.1, WP_026410903.1, WP_064744302.1, WP_026411620.1, WP_026416180.1, WP_026410906.1, WP_051466538.1

Subsystem: Pentose phosphate pathway